Organism: Rattus norvegicus (translated from human by orthology)

Regulation collected from pathway and interaction resources:
- A0A0G2JSI8 regulates transcription of [this gene product] [HTRIdb; PMID 20610535]
- Ctnnb1 induces transcription of [this gene product] [TFactS; PMID 12782598]

Target: Spag11bl1
Identifier: F7F947